MapMan bin: Phytohormone action > cytokinin > conjugation and degradation
Species: Carica papaya
Database: MapMan bin assignment (PLAZA 5.0)
Identifier: 11.4.3
Parent bin: Phytohormone action > cytokinin
Child terms with annotated genes: Phytohormone action > cytokinin > conjugation and degradation > UDP-dependent glycosyl transferase (1); Phytohormone action > cytokinin > conjugation and degradation > cytokinin dehydrogenase (7)

Phytohormone action > cytokinin > conjugation and degradation > UDP-dependent glycosyl transferase (1):
Cpa.g.sc182.5

Phytohormone action > cytokinin > conjugation and degradation > cytokinin dehydrogenase (7):
- Cpa.g.sc99.12
- Cpa.g.sc182.26
- Cpa.g.sc126.29
- Cpa.g.sc2087.1
- Cpa.g.sc1510.1
- Cpa.g.sc771.1
- Cpa.g.c44431
